Pathway: Cysteine and methionine metabolism - Actinomyces weissii
KEGG pathway awe00270
Organism: Actinomyces weissii (Prokaryotes > Bacteria > Actinomycetota > Actinomyces)
Derived from the reference map by orthology, which does not show that the pathway is active here.
Class: Metabolism > Amino acid metabolism

Cysteine biosynthesis, serine => cysteine (module M00021, complete in this genome):
(1) L-Serine <=> O-Acetyl-L-serine. L-Serine + Acetyl-CoA <=> O-Acetyl-L-serine + CoA (R00586, EC 2.3.1.30). Catalysed by serine O-acetyltransferase: cysE (JG540_07150).
(2) O-Acetyl-L-serine + Hydrogen sulfide => L-Cysteine. O-Acetyl-L-serine + Hydrogen sulfide <=> L-Cysteine + Acetate (R00897, EC 2.5.1.47). Catalysed by cysteine synthase: cysK (JG540_07145).

Methionine biosynthesis, aspartate => homoserine => methionine (module M00017, partly present):
(1) L-Aspartate => 4-Phospho-L-aspartate. ATP + L-Aspartate <=> ADP + 4-Phospho-L-aspartate (R00480, EC 2.7.2.4). Catalysed by aspartate kinase: JG540_09495.
(2) 4-Phospho-L-aspartate => L-Aspartate 4-semialdehyde. L-Aspartate 4-semialdehyde + Orthophosphate + NADP+ <=> 4-Phospho-L-aspartate + NADPH + H+ (R02291, EC 1.2.1.11). Catalysed by aspartate-semialdehyde dehydrogenase: JG540_09490.
(3) L-Aspartate 4-semialdehyde <=> L-Homoserine. L-Homoserine + NAD+ <=> L-Aspartate 4-semialdehyde + NADH + H+ (R01773, EC 1.1.1.3). Catalysed by homoserine dehydrogenase: JG540_07745. Alternatively: L-Homoserine + NADP+ <=> L-Aspartate 4-semialdehyde + NADPH + H+ (R01775, EC 1.1.1.3). Catalysed by homoserine dehydrogenase: JG540_07745.
(4) L-Homoserine <=> O-Succinyl-L-homoserine. Succinyl-CoA + L-Homoserine <=> CoA + O-Succinyl-L-homoserine (R01777, EC 2.3.1.46). Catalysed by homoserine O-acetyltransferase/O-succinyltransferase: JG540_01750.
(5) O-Succinyl-L-homoserine => L-Cystathionine. Reaction R03260. No gene is listed for this step.
(6) From the product of step 3: L-Homoserine => O-Phospho-L-homoserine. ATP + L-Homoserine <=> ADP + O-Phospho-L-homoserine (R01771, EC 2.7.1.39). Catalysed by homoserine kinase: JG540_07740.
(7) O-Phospho-L-homoserine => L-Cystathionine. Reaction R13363. No gene is listed for this step.
(8) L-Cystathionine => L-Homocysteine. L-Cystathionine + H2O <=> L-Homocysteine + Ammonia + Pyruvate (R01286, EC 4.4.1.13). Catalysed by cysteine-S-conjugate beta-lyase: JG540_03860.
(9) L-Homocysteine => L-Methionine. 5-Methyltetrahydropteroyltri-L-glutamate + L-Homocysteine <=> Tetrahydropteroyltri-L-glutamate + L-Methionine (R04405, EC 2.1.1.14). Catalysed by 5-methyltetrahydropteroyltriglutamate--homocysteine methyltransferase: JG540_01110.

Cysteine biosynthesis, methionine => cysteine (module M00609, partly present):
(1) L-Methionine => S-Adenosyl-L-methionine. Orthophosphate + Diphosphate + S-Adenosyl-L-methionine <=> ATP + L-Methionine + H2O (R00177, EC 2.5.1.6). Catalysed by S-adenosylmethionine synthetase: JG540_05120.
(2) S-Adenosyl-L-methionine => S-Adenosyl-L-homocysteine. Reaction R10404. No gene is listed for this step.
(3) S-Adenosyl-L-homocysteine => S-Ribosyl-L-homocysteine. S-Adenosyl-L-homocysteine + H2O <=> S-Ribosyl-L-homocysteine + Adenine (R00194, EC 3.2.2.9). Catalysed by adenosylhomocysteine nucleosidase: mtnN (JG540_00255).
(4) S-Ribosyl-L-homocysteine => L-Homocysteine. S-Ribosyl-L-homocysteine <=> (S)-4,5-Dihydroxypentane-2,3-dione + L-Homocysteine (R01291, EC 4.4.1.21). Catalysed by S-ribosylhomocysteine lyase: JG540_00280.
(5) L-Homocysteine => L-Cystathionine. Reaction R10305. No gene is listed for this step.
(6) L-Cystathionine <=> L-Cysteine. Reaction R01001. No gene is listed for this step.

Further reactions:
S-Adenosyl-L-methionine => S-Adenosylmethioninamine. S-Adenosyl-L-methionine + H+ <=> S-Adenosylmethioninamine + CO2 (R00178, EC 4.1.1.50). Catalysed by S-adenosylmethionine decarboxylase: speD (JG540_04470).
S-Adenosylmethioninamine => 5'-Methylthioadenosine. S-Adenosylmethioninamine + Putrescine <=> 5'-Methylthioadenosine + Spermidine (R01920, EC 2.5.1.16). Catalysed by spermidine synthase: JG540_04485.
5'-Methylthioadenosine => 5-Methylthio-D-ribose. 5'-Methylthioadenosine + H2O <=> Adenine + 5-Methylthio-D-ribose (R01401, EC 3.2.2.9). Catalysed by adenosylhomocysteine nucleosidase: mtnN.
5'-Methylthioadenosine => S-Methyl-5-thio-D-ribose 1-phosphate. 5'-Methylthioadenosine + Orthophosphate <=> Adenine + S-Methyl-5-thio-D-ribose 1-phosphate (R01402, EC 2.4.2.28). Catalysed by purine-nucleoside/S-methyl-5'-thioadenosine phosphorylase / adenosine deaminase: JG540_04130.
S-Adenosyl-L-methionine => S-Adenosyl-L-homocysteine. S-Adenosyl-L-methionine + DNA cytosine <=> S-Adenosyl-L-homocysteine + 5-Methylcytosine in DNA (R04858, EC 2.1.1.37). Catalysed by DNA (cytosine-5)-methyltransferase 1: dcm (JG540_09800).
Methanethiol => L-Methionine. O-Acetyl-L-homoserine + Methanethiol <=> L-Methionine + Acetate (R00651, EC 2.5.1.49). Catalysed by O-acetylhomoserine (thiol)-lyase: JG540_01755.
L-Homoserine => O-Acetyl-L-homoserine. Acetyl-CoA + L-Homoserine <=> CoA + O-Acetyl-L-homoserine (R01776, EC 2.3.1.31). Catalysed by homoserine O-acetyltransferase/O-succinyltransferase: JG540_01750.
O-Acetyl-L-homoserine => L-Homocysteine. O-Acetyl-L-homoserine + Hydrogen sulfide <=> L-Homocysteine + Acetate (R01287, EC 2.5.1.49). Catalysed by O-acetylhomoserine (thiol)-lyase: JG540_01755.
O-Acetyl-L-homoserine => L-Homocysteine. O-Acetyl-L-homoserine + Thiosulfate + Thioredoxin + H+ <=> L-Homocysteine + Sulfite + Thioredoxin disulfide + Acetate (R02026). Catalysed by O-acetylhomoserine (thiol)-lyase: JG540_01755.
2-Oxobutanoate <=> (S)-2-Aminobutanoate. (S)-2-Aminobutanoate + 2-Oxoglutarate <=> 2-Oxobutanoate + L-Glutamate (R10991, EC 2.6.1.42). Catalysed by branched-chain amino acid aminotransferase: JG540_03435.
L-Cysteine <=> Pyruvate. L-Cysteine + H2O <=> Hydrogen sulfide + Pyruvate + Ammonia (R00782, EC 4.4.1.13). Catalysed by cysteine-S-conjugate beta-lyase: JG540_03860.
3-Sulfino-L-alanine => 3-Sulfinylpyruvate. 3-Sulfino-L-alanine + 2-Oxoglutarate <=> 3-Sulfinylpyruvate + L-Glutamate (R02619, EC 2.6.1.1). Catalysed by aspartate aminotransferase: JG540_02080.
Mercaptopyruvate => 3-Mercaptolactate. 3-Mercaptolactate + NAD+ <=> Mercaptopyruvate + NADH + H+ (R03104, EC 1.1.1.27). Catalysed by L-lactate dehydrogenase: JG540_03995.
L-Cysteine <=> Mercaptopyruvate. L-Cysteine + 2-Oxoglutarate <=> Mercaptopyruvate + Glutamate (R00896, EC 2.6.1.1). Catalysed by aspartate aminotransferase: JG540_02080.
L-Cysteate <=> 3-Sulfopyruvate. L-Cysteate + 2-Oxoglutarate <=> 3-Sulfopyruvate + L-Glutamate (R02433, EC 2.6.1.1). Catalysed by aspartate aminotransferase: JG540_02080.
L-Cystine => Thiocysteine. L-Cystine + H2O <=> Pyruvate + Ammonia + Thiocysteine (R02408, EC 4.4.1.13). Catalysed by cysteine-S-conjugate beta-lyase: JG540_03860.
L-Serine => Dehydroalanine. L-Serine <=> Dehydroalanine + H2O (R00590, EC 4.3.1.17). Catalysed by L-serine dehydratase: JG540_00305.
O-Phospho-L-serine <=> 3-Phosphonooxypyruvate. O-Phospho-L-serine + 2-Oxoglutarate <=> 3-Phosphonooxypyruvate + L-Glutamate (R04173, EC 2.6.1.52). Catalysed by phosphoserine aminotransferase: serC (JG540_00185).
3-Phosphonooxypyruvate <=> 3-Phospho-D-glycerate. 3-Phospho-D-glycerate + NAD+ <=> 3-Phosphonooxypyruvate + NADH + H+ (R01513, EC 1.1.1.95). Catalysed by D-3-phosphoglycerate dehydrogenase / 2-oxoglutarate reductase: JG540_00190.
O-Phospho-L-serine => L-Cysteine. O-Phospho-L-serine + Hydrogen sulfide <=> L-Cysteine + Orthophosphate (R07274, EC 2.5.1.47). Catalysed by cysteine synthase: cysK.
(2R)-3-Sulfolactate <=> 3-Sulfopyruvate. (2R)-3-Sulfolactate + NAD+ <=> 3-Sulfopyruvate + NADH + H+ (R07136, EC 1.1.1.37). Catalysed by malate dehydrogenase: JG540_07535.

Modules complete in this genome:
Cysteine biosynthesis, serine => cysteine (M00021)
